One subsystem of EMBL GEMs Deinococcus swuensis DY59, a genome-scale metabolic model of Deinococcus swuensis DY59: 24 reactions and 29 genes.
The model file names no subsystems; reactions are grouped by the subsystem or pathway that their identifiers have in BiGG, VMH, KEGG or MetaCyc, so a group may be only a fragment of its pathway.

- Ethanol + NADP+ ⇌ Acetaldehyde + H+ + NADPH in the cytosol. Alcohol dehydrogenase (ethanol, NADP) (EC 1.1.1.1, 1.1.1.184, 1.1.1.2), encoded by WP_039685697.1.
- D-Glycerate 2-phosphate ⇌ H2O + Phosphoenolpyruvate in the cytosol. Enolase (EC 4.2.1.11), encoded by WP_039681505.1.
- ADP + H+ + Phosphoenolpyruvate → ATP + Pyruvate in the cytosol. Pyruvate kinase (EC 2.7.1.40), encoded by WP_039681506.1.
- L-Lactate + NAD+ ⇌ H+ + NADH + Pyruvate in the cytosol. L-lactate dehydrogenase (EC 1.1.1.27), encoded by WP_039684809.1.
- CoA + NAD+ + Pyruvate → Acetyl-CoA + CO2 + NADH in the cytosol. Pyruvate dehydrogenase (EC 2.3.1.12), encoded by (WP_039682121.1 and WP_039685600.1 and WP_039685601.1) or (WP_039685392.1 and WP_039685600.1 and WP_039685601.1).
- CoA + Pyruvate + 2 Oxidized ferredoxin → Acetyl-CoA + CO2 + H+ + 2 Reduced ferredoxin in the cytosol. Pyruvate-ferredoxin oxidoreductase (EC 1.2.7.1, 1.2.7.11), no gene assigned.
- ATP + H2O + Pyruvate → AMP + 2 H+ + Phosphoenolpyruvate + Phosphate in the cytosol. Phosphoenolpyruvate synthase (EC 2.7.9.2), encoded by WP_039684998.1.
- Beta D glucose 6 phosphate ⇌ D-Fructose 6-phosphate in the cytosol. Glucose 6 phosphate isomerase (EC 5.3.1.9), no gene assigned.
- ATP + D-Fructose 6-phosphate → ADP + D-Fructose 1,6-bisphosphate + H+ in the cytosol. Phosphofructokinase (EC 2.7.1.11), encoded by WP_039684688.1.
- D-Fructose 1,6-bisphosphate ⇌ Dihydroxyacetone phosphate + Glyceraldehyde 3-phosphate in the cytosol. Fructose-bisphosphate aldolase (EC 4.1.2.13), encoded by WP_039685133.1.
- Dihydroxyacetone phosphate ⇌ Glyceraldehyde 3-phosphate in the cytosol. Triose-phosphate isomerase (EC 5.3.1.1), encoded by WP_039683640.1 or WP_039683642.1.
- Glyceraldehyde 3-phosphate + NAD+ + Phosphate ⇌ 3-Phospho-D-glyceroyl phosphate + H+ + NADH in the cytosol. Glyceraldehyde-3-phosphate dehydrogenase (EC 1.2.1.59), encoded by WP_039686887.1.
- 3-Phospho-D-glycerate + ATP ⇌ 3-Phospho-D-glyceroyl phosphate + ADP in the cytosol. Phosphoglycerate kinase (EC 2.7.2.3), encoded by WP_039683642.1.
- D-Fructose 1,6-bisphosphate + H2O → D-Fructose 6-phosphate + Phosphate in the cytosol. Fructose-bisphosphatase (EC 3.1.3.11), encoded by WP_039687012.1.
- D-Glucose 6-phosphate ⇌ D-Fructose 6-phosphate in the cytosol. Glucose-6-phosphate isomerase (EC 5.3.1.9), encoded by WP_039685293.1.
- NAD+ + Dihydrolipolprotein → H+ + NADH + Lipoylprotein in the cytosol. Glycine-cleavage complex (EC 1.8.1.4), encoded by WP_039682121.1.
- ATP + D-Glucose → ADP + D-Glucose 6-phosphate + H+ in the cytosol. Hexokinase (D-glucose:ATP) (EC 2.7.1.2), encoded by WP_039681581.1.
- GTP + Oxaloacetate → CO2 + GDP + Phosphoenolpyruvate in the cytosol. PEPCK re (EC 4.1.1.32), encoded by WP_039683420.1.
- D-Glycerate 2-phosphate ⇌ 3-Phospho-D-glycerate in the cytosol. Phosphoglycerate mutase (EC 5.4.2.12), encoded by WP_039684716.1 or WP_039685521.1 or WP_052195547.1 or WP_081994754.1.
- Glycogen → Branching glycogen in the cytosol. 1,4-alpha-glucan branching enzyme (glycogen -> bglycogen) (EC 2.4.1.18), encoded by WP_081995099.1.
- Branching glycogen → Glycogen in the cytosol. Glycogen debranching enzyme (bglycogen -> glycogen) (EC 2.4.1.18), encoded by WP_052195270.1.
- Glycogen + Phosphate → D-Glucose 1-phosphate in the cytosol. Glycogen phosphorylase, encoded by WP_039684344.1 or WP_081994765.1 or WP_081995099.1.
- ATP + D-Glucose 1-phosphate + H+ → ADPglucose + Diphosphate in the cytosol. Glucose-1-phosphate adenylyltransferase (EC 2.7.7.27), encoded by WP_039682372.1.
- ADPglucose → ADP + Glycogen + H+ in the cytosol. Glycogen synthase (ADPGlc) (EC 2.4.1.21), encoded by WP_039684096.1 or WP_039686898.1.

Subsystem: Glycolysis / Gluconeogenesis